Pinene, camphor and geraniol degradation - Pseudomonas nitroreducens
KEGG pathway pnt00907
Organism: Pseudomonas nitroreducens (Prokaryotes > Bacteria > other Gammaproteobacteria > Pseudomonas)
Genes are placed on KEGG's reference pathway by orthology. The organism may not use every step.
Class: Metabolism > Metabolism of terpenoids and polyketides

Reactions:
* Geranoyl-CoA => 3-(4-Methylpent-3-en-1-yl)pent-2-enedioyl-CoA. ATP + Geranoyl-CoA + HCO3- <=> ADP + Orthophosphate + 3-(4-Methylpent-3-en-1-yl)pent-2-enedioyl-CoA (R03494, EC 6.4.1.5). Catalysed by geranyl-CoA carboxylase alpha subunit: G5B91_21665; geranyl-CoA carboxylase beta subunit: G5B91_21650.
* 3-(4-Methylpent-3-en-1-yl)pent-2-enedioyl-CoA => 3-Hydroxy-3-(4-methylpent-3-en-1-yl)glutaryl-CoA. 3-Hydroxy-3-(4-methylpent-3-en-1-yl)glutaryl-CoA <=> 3-(4-Methylpent-3-en-1-yl)pent-2-enedioyl-CoA + H2O (R03493, EC 4.2.1.57). Catalysed by isohexenylglutaconyl-CoA hydratase: G5B91_21660.
* 3-Hydroxy-3-(4-methylpent-3-en-1-yl)glutaryl-CoA => 7-Methyl-3-oxo-6-octenoyl-CoA. 3-Hydroxy-3-(4-methylpent-3-en-1-yl)glutaryl-CoA <=> 7-Methyl-3-oxo-6-octenoyl-CoA + Acetate (R08090, EC 4.1.3.4). Catalysed by hydroxymethylglutaryl-CoA lyase: G5B91_13030.
* 7-Methyl-3-oxo-6-octenoyl-CoA => 5-Methylhex-4-enoyl-CoA. 7-Methyl-3-oxo-6-octenoyl-CoA + CoA <=> 5-Methylhex-4-enoyl-CoA + Acetyl-CoA (R08091, EC 2.3.1.16). Catalysed by acetyl-CoA acyltransferase: G5B91_06910, G5B91_09780, fadA (G5B91_22020), G5B91_27325.
* (2E)-5-Methylhexa-2,4-dienoyl-CoA => 3-Hydroxy-5-methylhex-4-enoyl-CoA. (2E)-5-Methylhexa-2,4-dienoyl-CoA + H2O <=> 3-Hydroxy-5-methylhex-4-enoyl-CoA (R08093, EC 4.2.1.17). Catalysed by enoyl-CoA hydratase: G5B91_15675, G5B91_17185; 3-hydroxyacyl-CoA dehydrogenase / enoyl-CoA hydratase / 3-hydroxybutyryl-CoA epimerase: G5B91_11705; 3-hydroxyacyl-CoA dehydrogenase / enoyl-CoA hydratase / 3-hydroxybutyryl-CoA epimerase / enoyl-CoA isomerase: fadB (G5B91_22025).
* 3-Hydroxy-5-methylhex-4-enoyl-CoA => 5-Methyl-3-oxo-4-hexenoyl-CoA. 3-Hydroxy-5-methylhex-4-enoyl-CoA + NAD+ <=> 5-Methyl-3-oxo-4-hexenoyl-CoA + NADH + H+ (R08094, EC 1.1.1.35). Catalysed by 3-hydroxyacyl-CoA dehydrogenase / enoyl-CoA hydratase / 3-hydroxybutyryl-CoA epimerase: G5B91_11705; 3-hydroxyacyl-CoA dehydrogenase / enoyl-CoA hydratase / 3-hydroxybutyryl-CoA epimerase / enoyl-CoA isomerase: fadB.
* 5-Methyl-3-oxo-4-hexenoyl-CoA => 3-Methylcrotonyl-CoA. 5-Methyl-3-oxo-4-hexenoyl-CoA + CoA <=> 3-Methylcrotonyl-CoA + Acetyl-CoA (R08095, EC 2.3.1.16). Catalysed by acetyl-CoA acyltransferase: G5B91_06910, G5B91_09780, fadA, G5B91_27325.
* cis-2-Methyl-5-isopropylhexa-2,5-dienoyl-CoA => 3-Hydroxy-2,6-dimethyl-5-methylene-heptanoyl-CoA. cis-2-Methyl-5-isopropylhexa-2,5-dienoyl-CoA + H2O <=> 3-Hydroxy-2,6-dimethyl-5-methylene-heptanoyl-CoA (R06411, EC 4.2.1.17). Catalysed by enoyl-CoA hydratase: G5B91_15675, G5B91_17185; 3-hydroxyacyl-CoA dehydrogenase / enoyl-CoA hydratase / 3-hydroxybutyryl-CoA epimerase: G5B91_11705; 3-hydroxyacyl-CoA dehydrogenase / enoyl-CoA hydratase / 3-hydroxybutyryl-CoA epimerase / enoyl-CoA isomerase: fadB.
* trans-2-Methyl-5-isopropylhexa-2,5-dienoyl-CoA => 3-Hydroxy-2,6-dimethyl-5-methylene-heptanoyl-CoA. trans-2-Methyl-5-isopropylhexa-2,5-dienoyl-CoA + H2O <=> 3-Hydroxy-2,6-dimethyl-5-methylene-heptanoyl-CoA (R06412, EC 4.2.1.17). Catalysed by enoyl-CoA hydratase: G5B91_15675, G5B91_17185; 3-hydroxyacyl-CoA dehydrogenase / enoyl-CoA hydratase / 3-hydroxybutyryl-CoA epimerase: G5B91_11705; 3-hydroxyacyl-CoA dehydrogenase / enoyl-CoA hydratase / 3-hydroxybutyryl-CoA epimerase / enoyl-CoA isomerase: fadB.
* Links (R)-(+)-Citronellal and Citronellate. (R)-(+)-Citronellal + NAD+ + H2O <=> Citronellate + NADH + H+ (R08087, EC 1.2.1.-). Catalysed by citronellol/citronellal dehydrogenase: G5B91_21645; citronellol/citronellal dehydrogenase: G5B91_21670.
* Citronellate => Citronellyl-CoA. Citronellate + CoA + ATP <=> Citronellyl-CoA + AMP + Diphosphate (R08088, EC 6.2.1.-). Catalysed by citronellyl-CoA synthetase: G5B91_21675.
* Citronellyl-CoA => Geranoyl-CoA. Citronellyl-CoA + Acceptor <=> Geranoyl-CoA + Reduced acceptor (R08089, EC 1.3.99.-). Catalysed by citronellyl-CoA dehydrogenase: G5B91_21655.
* Links (S)-(-)-Citronellal and Citronellate. (S)-(-)-Citronellal + NAD+ + H2O <=> Citronellate + NADH + H+ (R08096, EC 1.2.1.-). Catalysed by citronellol/citronellal dehydrogenase: G5B91_21645; citronellol/citronellal dehydrogenase: G5B91_21670.
* Links beta-Citronellol and (R)-(+)-Citronellal. beta-Citronellol + NAD+ <=> (R)-(+)-Citronellal + NADH + H+ (R10125, EC 1.1.1.-). Catalysed by citronellol/citronellal dehydrogenase: G5B91_21645; citronellol/citronellal dehydrogenase: G5B91_21670.
* Links (-)-Citronellol and (S)-(-)-Citronellal. (-)-Citronellol + NAD+ <=> (S)-(-)-Citronellal + NADH + H+ (R10126, EC 1.1.1.-). Catalysed by citronellol/citronellal dehydrogenase: G5B91_21645; citronellol/citronellal dehydrogenase: G5B91_21670.
